Photosynthesis > photophosphorylation > photosystem II > assembly > assembly factor (PAM68)
Avicennia marina, MapMan bin assignment (PLAZA 5.0)

Identifier: 1.1.1.3.14
Parent bin: Photosynthesis > photophosphorylation > photosystem II > assembly

Genes assigned to this bin (1):
- MSTRG.25722
